One subsystem of AGORA2 Bacteroides fragilis ERR2221298, a genome-scale metabolic model of Bacteroides fragilis ERR2221298, version 2.01: 15 reactions and 14 genes.

- L-aspartate + H2O + O2 → Hydrogen peroxide + Ammonium + Oxaloacetate in the cytosol. L-aspartate oxidase (EC 1.4.3.16), encoded by ERR2221298.contigs.RAST.CDS.2927.
- L-aspartate + Fumarate → H+ + Iminoaspartate + Succinate in the cytosol. L-aspartate oxidase (EC 1.4.3.16), no gene assigned.
- Dihydroxyacetone phosphate + Iminoaspartate → 2 H2O + phosphate + quinolinate(2-) in the cytosol. quinolinate synthase (EC 4.1.99.-), encoded by ERR2221298.contigs.RAST.CDS.2950.
- 2 H+ + 5-Phospho-alpha-D-ribose 1-diphosphate + quinolinate(2-) → CO2 + Nicotinate D-ribonucleotide + Diphosphate in the cytosol. Nicotinate-Nucleotide Diphosphorylase (Carboxylating) (EC 2.4.2.19), encoded by ERR2221298.contigs.RAST.CDS.3827.
- ATP + H+ + Nicotinate D-ribonucleotide → Deamino-NAD+ + Diphosphate in the cytosol. Nicotinate-Nucleotide Adenylyltransferase (EC 2.7.7.1, 2.7.7.18), encoded by ERR2221298.contigs.RAST.CDS.3249.
- ATP + Deamino-NAD+ + Ammonium → AMP + H+ + NAD+ + Diphosphate in the cytosol. NAD synthase (nh3) (EC 6.3.1.5, 6.3.5.1), encoded by ERR2221298.contigs.RAST.CDS.3588.
- ATP + Deamino-NAD+ + L-glutamine + H2O → AMP + L-glutamate + H+ + NAD+ + Diphosphate in the cytosol. NAD Synthase (Glutamine-Hydrolysing) (EC 6.3.5.1), encoded by ERR2221298.contigs.RAST.CDS.3588.
- 5,6-Dimethylbenzimidazole + Nicotinate D-ribonucleotide → N1-(5-Phospho-alpha-D-ribosyl)-5,6-dimethylbenzimidazole + H+ + Nicotinate in the cytosol. Nicotinate-nucleotide dimethylbenzimidazole phosphoribosyltransferase (EC 2.4.2.21), encoded by ERR2221298.contigs.RAST.CDS.856.
- H+ + Nicotinate + 5-Phospho-alpha-D-ribose 1-diphosphate → Nicotinate D-ribonucleotide + Diphosphate in the cytosol. NAPRTase (EC 2.4.2.11), encoded by ERR2221298.contigs.RAST.CDS.3064.
- H2O + Nicotinate D-ribonucleotide → Nicotinate D-ribonucleoside + phosphate in the cytosol. Nicotinate D-Ribonucleotide Phosphohydrolase (EC 3.1.3.-, 3.1.3.5), encoded by ERR2221298.contigs.RAST.CDS.725 or ERR2221298.contigs.RAST.CDS.1824 or ERR2221298.contigs.RAST.CDS.1825 or ERR2221298.contigs.RAST.CDS.2814.
- H+ + Nicotinate + alpha-D-Ribose 1-phosphate ⇌ Nicotinate D-ribonucleoside + phosphate in the cytosol. nucleotide phosphatase (EC 2.4.2.1), encoded by ERR2221298.contigs.RAST.CDS.2188 or ERR2221298.contigs.RAST.CDS.3011.
- L-aspartate + O2 → Hydrogen peroxide + H+ + Iminoaspartate in the cytosol. L-aspartate oxidase (EC 1.4.3.16), encoded by ERR2221298.contigs.RAST.CDS.2927.
- ATP + NAD+ → ADP + H+ + NADP+ in the cytosol. NAD Kinase (EC 2.7.1.23), encoded by ERR2221298.contigs.RAST.CDS.75.
- dTTP + NAD+ → dTDP + H+ + NADP+ in the cytosol. NAD kinase (dTTP) (EC 2.7.1.23), encoded by ERR2221298.contigs.RAST.CDS.75.
- phosphate + N-Ribosylnicotinamide ⇌ H+ + Nicotinamide + alpha-D-Ribose 1-phosphate in the cytosol. Purine-Nucleoside Phosphorylase (EC 2.4.2.-, 2.4.2.1), encoded by (ERR2221298.contigs.RAST.CDS.2188 or ERR2221298.contigs.RAST.CDS.3011) or ERR2221298.contigs.RAST.CDS.3011.

Genes: ERR2221298.contigs.RAST.CDS.2927, ERR2221298.contigs.RAST.CDS.75, ERR2221298.contigs.RAST.CDS.3588, ERR2221298.contigs.RAST.CDS.3064, ERR2221298.contigs.RAST.CDS.3249, ERR2221298.contigs.RAST.CDS.856, ERR2221298.contigs.RAST.CDS.3827, ERR2221298.contigs.RAST.CDS.2188, ERR2221298.contigs.RAST.CDS.3011, ERR2221298.contigs.RAST.CDS.725, ERR2221298.contigs.RAST.CDS.1824, ERR2221298.contigs.RAST.CDS.1825, ERR2221298.contigs.RAST.CDS.2814, ERR2221298.contigs.RAST.CDS.2950

Subsystem: NAD metabolism